A KEGG organism pathway
Organism: Porifericola rhodea (Prokaryotes > Bacteria > Bacteroidota > Porifericola)
Derived from the reference map by orthology, which does not show that the pathway is active here.

Reactions
  1-Hydroxymethylnaphthalene => 1-Naphthaldehyde. 1-Hydroxymethylnaphthalene + NAD+ <=> 1-Naphthaldehyde + NADH + H+ (R06917, EC 1.1.1.1). Catalysed by alcohol dehydrogenase: PZB74_17005.
  (2-Naphthyl)methanol => 2-Naphthaldehyde. (2-Naphthyl)methanol + NAD+ <=> 2-Naphthaldehyde + NADH + H+ (R06927, EC 1.1.1.1). Catalysed by alcohol dehydrogenase: PZB74_17005.

This pathway is Naphthalene degradation - Porifericola rhodea.
KEGG pathway prho00626
Class: Metabolism > Xenobiotics biodegradation and metabolism
